D-alanine biosynthesis in Leptospira ryugenii

Class: Amino-acid biosynthesis. Proteins placed by automatic annotation (unreviewed entries).

Sub-pathway: D-alanine from L-alanine
Step 1 of 1: alanine racemase (EC 5.1.1.1). Genes: alr (LPTSP4_35390, A0A2P2E544)
  L-alanine = D-alanine [RHEA:20249]
